Organism: Helianthus annuus
Source: MapMan bin assignment (PLAZA 5.0)

Genes assigned to this bin (10):
HanXRQChr12g0366871, HanXRQChr16g0528551, HanXRQChr14g0462551, HanXRQChr03g0080421, HanXRQChr08g0229591, HanXRQChr03g0080391, HanXRQChr13g0408441, HanXRQChr03g0075191, HanXRQChr13g0387091, HanXRQChr13g0408351

MapMan bin: Protein homeostasis > protein quality control > Hsp90 chaperone system > chaperone (Hsp90)
Identifier: 19.1.6.1
Parent bin: Protein homeostasis > protein quality control > Hsp90 chaperone system
